Organism: Carpinus fangiana
Source: MapMan bin assignment (PLAZA 5.0)

Genes assigned to this bin (2):
- Cfa009393
- Cfa007207

MapMan bin: Multi-process regulation > circadian clock system > morning element regulation > activation factor (TCP20)
Identifier: 27.1.5.2
Parent bin: Multi-process regulation > circadian clock system > morning element regulation
